FAD biosynthesis in Rhodococcus xishaensis

Class: Cofactor biosynthesis. Proteins placed by automatic annotation (unreviewed entries).

Sub-pathway: FAD from FMN
Step 1 of 1: FAD synthase (EC 2.7.7.2); riboflavin kinase (EC 2.7.1.26). Genes: EGT50_05115 (A0A3S3AG98)
  FMN + ATP + H(+) = FAD + diphosphate [RHEA:17237]
  riboflavin + ATP = FMN + ADP + H(+) [RHEA:14357]
